# Cysteine and methionine metabolism - Streptococcus koreensis
KEGG pathway ski00270
Organism: Streptococcus koreensis (Prokaryotes > Bacteria > Bacilli > Streptococcus)
Genes are placed on KEGG's reference pathway by orthology. The organism may not use every step.
Class: Metabolism > Amino acid metabolism

Cysteine and methionine are sulfur-containing amino acids. Cysteine is synthesized from serine through different pathways in different organism groups. In bacteria and plants, cysteine is converted from serine (via acetylserine) by transfer of hydrogen sulfide. In animals, methionine-derived homocysteine is used as sulfur source and its condensation product with serine (cystathionine) is converted to cysteine. Cysteine is metabolized to pyruvate in multiple routes. Methionine is an essential amino acid, which animals cannot synthesize. In bacteria and plants, methionine is synthesized from aspartate. S-Adenosylmethionine (SAM), synthesized from methionine and ATP, is a methyl group donor in many important transfer reactions including DNA methylation for regulation of gene expression. SAM may also be used to regenerate methionine in the methionine salvage pathway.

## Methionine biosynthesis, aspartate => homoserine => methionine (module M00017, complete in this genome)
1) L-Aspartate => 4-Phospho-L-aspartate. ATP + L-Aspartate <=> ADP + 4-Phospho-L-aspartate (R00480, EC 2.7.2.4). Catalysed by aspartate kinase: D7D50_00895.
2) 4-Phospho-L-aspartate => L-Aspartate 4-semialdehyde. L-Aspartate 4-semialdehyde + Orthophosphate + NADP+ <=> 4-Phospho-L-aspartate + NADPH + H+ (R02291, EC 1.2.1.11). Catalysed by aspartate-semialdehyde dehydrogenase: D7D50_08085.
3) L-Aspartate 4-semialdehyde <=> L-Homoserine. L-Homoserine + NAD+ <=> L-Aspartate 4-semialdehyde + NADH + H+ (R01773, EC 1.1.1.3). Catalysed by homoserine dehydrogenase: D7D50_06835. Alternatively: L-Homoserine + NADP+ <=> L-Aspartate 4-semialdehyde + NADPH + H+ (R01775, EC 1.1.1.3). Catalysed by homoserine dehydrogenase: D7D50_06835.
4) L-Homoserine <=> O-Succinyl-L-homoserine. Succinyl-CoA + L-Homoserine <=> CoA + O-Succinyl-L-homoserine (R01777, EC 2.3.1.46). Catalysed by homoserine O-succinyltransferase/O-acetyltransferase: D7D50_08745.
5) O-Succinyl-L-homoserine => L-Cystathionine. O-Succinyl-L-homoserine + L-Cysteine <=> L-Cystathionine + Succinate (R03260, EC 2.5.1.48). Catalysed by cystathionine gamma-synthase: D7D50_05830.
6) From the product of step 3: L-Homoserine => O-Phospho-L-homoserine. ATP + L-Homoserine <=> ADP + O-Phospho-L-homoserine (R01771, EC 2.7.1.39). Catalysed by homoserine kinase: D7D50_06840.
7) O-Phospho-L-homoserine => L-Cystathionine. Reaction R13363. No gene is listed for this step.
8) L-Cystathionine => L-Homocysteine. L-Cystathionine + H2O <=> L-Homocysteine + Ammonia + Pyruvate (R01286, EC 4.4.1.13). Catalysed by cysteine-S-conjugate beta-lyase: D7D50_05835.
9) L-Homocysteine => L-Methionine. 5-Methyltetrahydropteroyltri-L-glutamate + L-Homocysteine <=> Tetrahydropteroyltri-L-glutamate + L-Methionine (R04405, EC 2.1.1.14). Catalysed by 5-methyltetrahydropteroyltriglutamate--homocysteine methyltransferase: D7D50_05035.

## Cysteine biosynthesis, serine => cysteine (module M00021, complete in this genome)
1) L-Serine <=> O-Acetyl-L-serine. L-Serine + Acetyl-CoA <=> O-Acetyl-L-serine + CoA (R00586, EC 2.3.1.30). Catalysed by serine O-acetyltransferase: cysE (D7D50_04635).
2) O-Acetyl-L-serine + Hydrogen sulfide => L-Cysteine. O-Acetyl-L-serine + Hydrogen sulfide <=> L-Cysteine + Acetate (R00897, EC 2.5.1.47). Catalysed by cysteine synthase: cysK (D7D50_00485).

## Cysteine biosynthesis, methionine => cysteine (module M00609, partly present)
1) L-Methionine => S-Adenosyl-L-methionine. Orthophosphate + Diphosphate + S-Adenosyl-L-methionine <=> ATP + L-Methionine + H2O (R00177, EC 2.5.1.6). Catalysed by S-adenosylmethionine synthetase: D7D50_07025.
2) S-Adenosyl-L-methionine => S-Adenosyl-L-homocysteine. Reaction R10404. No gene is listed for this step.
3) S-Adenosyl-L-homocysteine => S-Ribosyl-L-homocysteine. S-Adenosyl-L-homocysteine + H2O <=> S-Ribosyl-L-homocysteine + Adenine (R00194, EC 3.2.2.9). Catalysed by adenosylhomocysteine nucleosidase: D7D50_09820.
4) S-Ribosyl-L-homocysteine => L-Homocysteine. S-Ribosyl-L-homocysteine <=> (S)-4,5-Dihydroxypentane-2,3-dione + L-Homocysteine (R01291, EC 4.4.1.21). Catalysed by S-ribosylhomocysteine lyase: D7D50_00555.
5) L-Homocysteine => L-Cystathionine. Reaction R10305. No gene is listed for this step.
6) L-Cystathionine <=> L-Cysteine. Reaction R01001. No gene is listed for this step.

## Further reactions
5'-Methylthioadenosine => 5-Methylthio-D-ribose. 5'-Methylthioadenosine + H2O <=> Adenine + 5-Methylthio-D-ribose (R01401, EC 3.2.2.9). Catalysed by adenosylhomocysteine nucleosidase: D7D50_09820.
S-Adenosyl-L-methionine => S-Adenosyl-L-homocysteine. S-Adenosyl-L-methionine + DNA cytosine <=> S-Adenosyl-L-homocysteine + 5-Methylcytosine in DNA (R04858, EC 2.1.1.37). Catalysed by DNA (cytosine-5)-methyltransferase 1: D7D50_00305, D7D50_00320.
L-Homoserine => O-Acetyl-L-homoserine. Acetyl-CoA + L-Homoserine <=> CoA + O-Acetyl-L-homoserine (R01776, EC 2.3.1.31). Catalysed by homoserine O-succinyltransferase/O-acetyltransferase: D7D50_08745.
O-Acetyl-L-homoserine => L-Homocysteine. O-Acetyl-L-homoserine + Thiosulfate + Thioredoxin + H+ <=> L-Homocysteine + Sulfite + Thioredoxin disulfide + Acetate (R02026). Catalysed by cystathionine gamma-synthase: D7D50_05830.
O-Acetyl-L-homoserine => L-Cystathionine. O-Acetyl-L-homoserine + L-Cysteine <=> L-Cystathionine + Acetate (R03217, EC 2.5.1.48). Catalysed by cystathionine gamma-synthase: D7D50_05830.
O-Succinyl-L-homoserine => 2-Oxobutanoate. O-Succinyl-L-homoserine + H2O <=> 2-Oxobutanoate + Succinate + Ammonia (R00999, EC 2.5.1.48). Catalysed by cystathionine gamma-synthase: D7D50_05830.
2-Oxobutanoate <=> (S)-2-Aminobutanoate. (S)-2-Aminobutanoate + 2-Oxoglutarate <=> 2-Oxobutanoate + L-Glutamate (R10991, EC 2.6.1.42). Catalysed by branched-chain amino acid aminotransferase: D7D50_08255.
(S)-2-Aminobutanoate => gamma-L-Glutamyl-L-2-aminobutyrate. ATP + L-Glutamate + (S)-2-Aminobutanoate <=> ADP + Orthophosphate + gamma-L-Glutamyl-L-2-aminobutyrate (R10993, EC 6.3.2.2). Catalysed by glutamate---cysteine ligase: gshB (D7D50_01135).
O-Succinyl-L-homoserine => L-Homocysteine. O-Succinyl-L-homoserine + Hydrogen sulfide <=> L-Homocysteine + Succinate (R01288, EC 2.5.1.48). Catalysed by cystathionine gamma-synthase: D7D50_05830.
L-Cysteine <=> Pyruvate. L-Cysteine + H2O <=> Hydrogen sulfide + Pyruvate + Ammonia (R00782, EC 4.4.1.13). Catalysed by cysteine-S-conjugate beta-lyase: D7D50_05835.
Mercaptopyruvate => 3-Mercaptolactate. 3-Mercaptolactate + NAD+ <=> Mercaptopyruvate + NADH + H+ (R03104, EC 1.1.1.27). Catalysed by L-lactate dehydrogenase: D7D50_08225.
L-Cystine => Thiocysteine. L-Cystine + H2O <=> Pyruvate + Ammonia + Thiocysteine (R02408, EC 4.4.1.13). Catalysed by cysteine-S-conjugate beta-lyase: D7D50_05835.
L-Serine => Dehydroalanine. L-Serine <=> Dehydroalanine + H2O (R00590, EC 4.3.1.17). Catalysed by L-serine dehydratase: sdaAA (D7D50_03250), sdaAB (D7D50_03255).
O-Phospho-L-serine => L-Cysteine. O-Phospho-L-serine + Hydrogen sulfide <=> L-Cysteine + Orthophosphate (R07274, EC 2.5.1.47). Catalysed by cysteine synthase: cysK.
L-Methionine S-oxide => L-Methionine. L-Methionine + Thioredoxin disulfide + H2O <=> L-Methionine S-oxide + Thioredoxin (R02025, EC 1.8.4.14). Catalysed by L-methionine (R)-S-oxide reductase: D7D50_09000.

## Compounds on the reference map, across all species
S-Adenosyl-L-methionine; S-Adenosyl-L-homocysteine; Pyruvate; L-Alanine; L-Aspartate; Glutathione; Sulfate; L-Serine; L-Methionine; Sulfite; L-Cysteine; 2-Oxobutanoate; L-Homocysteine; 5'-Methylthioadenosine; 3-Phospho-D-glycerate; L-Homoserine; Hydrogen sulfide; Methanethiol; L-Aspartate 4-semialdehyde; L-Cystine; L-Cysteate; 3-Sulfino-L-alanine; D-Cysteine; Mercaptopyruvate; O-Acetyl-L-serine; O-Phospho-L-serine; O-Acetyl-L-homoserine; O-Phospho-L-homoserine; O-Succinyl-L-homoserine; S-Adenosylmethioninamine; 4-Methylthio-2-oxobutanoic acid; 1-Aminocyclopropane-1-carboxylate; L-Homocystine; Thiocysteine; Dehydroalanine; L-Cystathionine; (S)-2-Aminobutanoate; L-Methionine S-oxide; 4-Phospho-L-aspartate; 5-Methylthio-D-ribose; N-Formylmethionine; 3-Phosphonooxypyruvate; S-Inosyl-L-homocysteine; S-Ribosyl-L-homocysteine; S-Methyl-5-thio-D-ribose 1-phosphate; S-Methyl-5-thio-D-ribulose 1-phosphate; Nicotianamine; Aminoacyl-L-methionine; S-Glutathionyl-L-cysteine; 3-Sulfinylpyruvate; 3-Sulfopyruvate; 3-Mercaptolactate; S-Sulfo-L-cysteine; Ethylene; 3-(Methylthio)propanoate; Sulfur dioxide; 1-Deoxy-D-xylulose 5-phosphate; HSO3-; (S)-3-Sulfolactate; (2R)-3-Sulfolactate; 1,2-Dihydroxy-5-(methylthio)pent-1-en-3-one; 2,3-Diketo-5-methylthiopentyl-1-phosphate; 2-Hydroxy-3-keto-5-methylthiopentenyl-1-phosphate; N-Acyl-L-homoserine lactone; 5'-S-Methyl-5'-thioinosine; gamma-L-Glutamyl-L-2-aminobutyrate; Ophthalmate; S-Methyl-1-thio-D-xylulose 5-phosphate

## Modules complete in this genome
Cysteine biosynthesis, serine => cysteine (M00021)
Methionine biosynthesis, aspartate => homoserine => methionine (M00017)

## Related pathways
Glycolysis / Gluconeogenesis; Alanine, aspartate and glutamate metabolism; Glycine, serine and threonine metabolism; Valine, leucine and isoleucine biosynthesis; Taurine and hypotaurine metabolism; Glutathione metabolism; Pyruvate metabolism; Propanoate metabolism; Pantothenate and CoA biosynthesis; Terpenoid backbone biosynthesis; Sulfur metabolism
